AGORA2 Dorea longicatena ERR1204063: Pyruvate metabolism
Organism: Dorea longicatena ERR1204063
17 reactions and 25 genes.

1. aldehyde dehydrogenase (aminoacetaldehyde, nad[c]), EC 1.2.1.3
   Aminoacetaldehyde + Water + Nicotinamide adenine dinucleotide ⇌ Glycine + 2 proton + Nicotinamide adenine dinucleotide - reduced  (cytosol)
   Genes: ERR1204063.contigs.RAST.CDS.861

2. acetaldehyde dehydrogenase (acetylating), EC 1.2.1.10
   Acetaldehyde + Coenzyme A + Nicotinamide adenine dinucleotide ⇌ Acetyl-CoA + proton + Nicotinamide adenine dinucleotide - reduced  (cytosol)
   Genes: ERR1204063.contigs.RAST.CDS.932

3. Acetyl-CoA:carbon-dioxide ligase (ADP-forming), EC 6.4.1.2
   Acetyl-CoA + Carboxybiotin-carboxyl-carrier protein → Holocarboxylase (biotin covalent bound to Lys residue of apoC) + Malonyl-CoA  (cytosol)
   Genes: ERR1204063.contigs.RAST.CDS.2439 and (ERR1204063.contigs.RAST.CDS.2741 or ERR1204063.contigs.RAST.CDS.2439)

4. Pyruvate-flavodoxin oxidoreductase (EC 1.2.7.-), EC 1.2.7.1
   Acetyl-CoA + Carbon dioxide + Reduced ferredoxin ⇌ Coenzyme A + Oxidized ferredoxin + proton + Pyruvate  (cytosol)
   Genes: ERR1204063.contigs.RAST.CDS.1231

5. pyruvate formate lyase, EC 2.3.1.54
   Coenzyme A + Pyruvate → Acetyl-CoA + Formate  (cytosol)
   Genes: (ERR1204063.contigs.RAST.CDS.2181 or ERR1204063.contigs.RAST.CDS.78 or ERR1204063.contigs.RAST.CDS.77 or ERR1204063.contigs.RAST.CDS.1397) or (ERR1204063.contigs.RAST.CDS.1396 or ERR1204063.contigs.RAST.CDS.76 or ERR1204063.contigs.RAST.CDS.2180)

6. phosphotransacetylase, EC 2.3.1.8
   Acetyl-CoA + hydrogenphosphate ⇌ Acetyl phosphate + Coenzyme A  (cytosol)
   Genes: ERR1204063.contigs.RAST.CDS.1338

7. acetate kinase, EC 2.7.2.1
   Acetate + ATP ⇌ Acetyl phosphate + ADP  (cytosol)
   Genes: ERR1204063.contigs.RAST.CDS.1337

8. acylphosphatase (2), EC 3.6.1.7
   Acetyl phosphate + Water → Acetate + proton + hydrogenphosphate  (cytosol)
   Genes: ERR1204063.contigs.RAST.CDS.1865

9. alcohol dehydrogenase (glycerol), EC 1.1.1.1
   D-Glyceraldehyde + proton + Nicotinamide adenine dinucleotide - reduced ⇌ Glycerol + Nicotinamide adenine dinucleotide  (cytosol)
   Genes: ERR1204063.contigs.RAST.CDS.1375 or ERR1204063.contigs.RAST.CDS.932 or ERR1204063.contigs.RAST.CDS.2611 or ERR1204063.contigs.RAST.CDS.862

10. alcohol dehydrogenase (butanol), EC 1.1.1.-
   butanol + Nicotinamide adenine dinucleotide ⇌ Butanal + proton + Nicotinamide adenine dinucleotide - reduced  (cytosol)
   Genes: unknown gene and ERR1204063.contigs.RAST.CDS.1279

11. L-Lactate dehydrogenase, irreversible
   2 Ferricytochrome c + L-lactate → 2 Ferrocytochrome C + 2 proton + Pyruvate  (cytosol)
   Genes: ERR1204063.contigs.RAST.CDS.1885

12. L-Lactate dehydrogenase (ubiquinone), EC 1.1.2.3
   L-lactate + Ubiquinone-8 → Pyruvate + Ubiquinol-8  (cytosol)
   Genes: ERR1204063.contigs.RAST.CDS.1885

13. L-Lactate dehydrogenase (menaquinone), EC 1.1.2.3
   L-lactate + Menaquinone 8 → Menaquinol 8 + Pyruvate  (cytosol)
   Genes: ERR1204063.contigs.RAST.CDS.1885

14. Malic Enzyme (NADP), EC 1.1.1.40
   L-malate + Nicotinamide adenine dinucleotide phosphate → Carbon dioxide + Nicotinamide adenine dinucleotide phosphate - reduced + Pyruvate  (cytosol)
   Genes: ERR1204063.contigs.RAST.CDS.820

15. Methylglyoxal Synthase, EC 4.2.3.3
   Dihydroxyacetone phosphate → methylglyoxal + hydrogenphosphate  (cytosol)
   Genes: ERR1204063.contigs.RAST.CDS.2445 or ERR1204063.contigs.RAST.CDS.2245

16. Lactoylglutathione Lyase, EC 4.4.1.5
   Reduced glutathione + methylglyoxal → (R)-S-lactoylglutathionate(1-)  (cytosol)
   Genes: ERR1204063.contigs.RAST.CDS.1006

17. Hydroxyacylglutathione Hydrolase, EC 3.1.2.6
   Water + (R)-S-lactoylglutathionate(1-) → Reduced glutathione + proton + D-lactate  (cytosol)
   Genes: ERR1204063.contigs.RAST.CDS.560